A KEGG organism pathway
Organism: Petaurus breviceps papuanus (sugar glider) (Eukaryotes > Animals > Mammals > other Metatheria)
The steps and any description are KEGG's general ones. This genome's genes are matched to them by orthology.

Reaction sequence 1
(1) 3-Phospho-D-glycerate <=> 3-Phosphonooxypyruvate. 3-Phospho-D-glycerate + NAD+ <=> 3-Phosphonooxypyruvate + NADH + H+ (R01513, EC 1.1.1.95). Catalysed by D-3-phosphoglycerate dehydrogenase / 2-oxoglutarate reductase: PHGDH (138162781).
(2) 3-Phosphonooxypyruvate <=> O-Phospho-L-serine. O-Phospho-L-serine + 2-Oxoglutarate <=> 3-Phosphonooxypyruvate + L-Glutamate (R04173, EC 2.6.1.52). Catalysed by phosphoserine aminotransferase: PSAT1 (138175152).
(3) O-Phospho-L-serine => L-Serine. O-Phospho-L-serine + H2O <=> L-Serine + Orthophosphate (R00582, EC 3.1.3.3). Catalysed by phosphoserine phosphatase: PSPH (138162410).

Reaction sequence 2
(1) Choline => Betaine aldehyde. Choline + Acceptor <=> Betaine aldehyde + Reduced acceptor (R01025, EC 1.1.99.1). Catalysed by choline dehydrogenase: CHDH (138158245).
(2) Betaine aldehyde => Betaine. Betaine aldehyde + NAD+ + H2O <=> Betaine + NADH + 2 H+ (R02565, EC 1.2.1.8). Catalysed by aldehyde dehydrogenase family 7 member A1: ALDH7A1 (138161340). Alternatively: Betaine aldehyde + NADP+ + H2O <=> Betaine + NADPH + 2 H+ (R02566, EC 1.2.1.8). Catalysed by aldehyde dehydrogenase family 7 member A1: ALDH7A1.

Reaction sequence 3
(1) Glycine + Lipoylprotein <=> [Protein]-S8-aminomethyldihydrolipoyllysine + CO2 (R03425, EC 1.4.4.2). Catalysed by glycine cleavage system P protein (glycine dehydrogenase): GLDC (138163221).
(2) [Protein]-S8-aminomethyldihydrolipoyllysine + Tetrahydrofolate <=> Dihydrolipoylprotein + 5,10-Methylenetetrahydrofolate + Ammonia (R04125, EC 2.1.2.10). Catalysed by glycine cleavage system T protein (aminomethyltransferase): AMT (138167106).
(3) Dihydrolipoylprotein => Lipoylprotein. Dihydrolipoylprotein + NAD+ <=> Lipoylprotein + NADH + H+ (R03815, EC 1.8.1.4). Catalysed by dihydrolipoyl dehydrogenase: DLD (138176256).
(4) From the substrate of step 2: Glycine + Tetrahydrofolate => Ammonia + 5,10-Methylenetetrahydrofolate. Glycine + Tetrahydrofolate + NAD+ <=> 5,10-Methylenetetrahydrofolate + Ammonia + CO2 + NADH + H+ (R01221, EC 1.4.1.27). Catalysed by glycine cleavage system P protein (glycine dehydrogenase): GLDC; dihydrolipoyl dehydrogenase: DLD; glycine cleavage system T protein (aminomethyltransferase): AMT; glycine cleavage system H protein: GCSH (138149205).

Reaction sequence 4
(1) Betaine => N,N-Dimethylglycine. Betaine + L-Homocysteine <=> N,N-Dimethylglycine + L-Methionine (R02821, EC 2.1.1.5). Catalysed by betaine-homocysteine S-methyltransferase: 138167435.
(2) N,N-Dimethylglycine => Sarcosine. N,N-Dimethylglycine + Tetrahydrofolate + Electron-transferring flavoprotein <=> Sarcosine + 5,10-Methylenetetrahydrofolate + Reduced electron-transferring flavoprotein (R01565, EC 1.5.8.4). Catalysed by dimethylglycine dehydrogenase: DMGDH (138167432).
(3) Sarcosine => Glycine. Sarcosine + Tetrahydrofolate + Electron-transferring flavoprotein <=> Glycine + 5,10-Methylenetetrahydrofolate + Reduced electron-transferring flavoprotein (R00611, EC 1.5.8.3). Catalysed by sarcosine dehydrogenase: SARDH (138147067).

Reaction sequence 5
(1) L-Arginine => Guanidinoacetate. L-Arginine + Glycine <=> L-Ornithine + Guanidinoacetate (R00565, EC 2.1.4.1). Catalysed by glycine amidinotransferase: GATM (138175498).
(2) Guanidinoacetate => Creatine. S-Adenosyl-L-methionine + Guanidinoacetate <=> S-Adenosyl-L-homocysteine + Creatine (R01883, EC 2.1.1.2). Catalysed by guanidinoacetate N-methyltransferase: GAMT (138172293).
(3) Creatine => Phosphocreatine. ATP + Creatine <=> ADP + Phosphocreatine (R01881, EC 2.7.3.2). Catalysed by creatine kinase: CKMT2 (138158796), 138168729, CKB (138173731), CKMT1A (138175465); creatine kinase M-type: CKM (138161936).
(4) Phosphocreatine => Creatinine. Phosphocreatine <=> Creatinine + Orthophosphate (R07420). Non-enzymatic.

Reaction sequence 6 (genes listed for only part of it)
(1) Betaine => N,N-Dimethylglycine. Reaction R13016. No gene is listed for this step.
(2) N,N-Dimethylglycine => Sarcosine. Reaction R01565 (DMGDH), as in step 2 of reaction sequence 4.
(3) Sarcosine => Glycine. Sarcosine + H2O + Oxygen <=> Glycine + Formaldehyde + Hydrogen peroxide (R00610, EC 1.5.3.1). Catalysed by sarcosine oxidase / L-pipecolate oxidase: PIPOX (138162519).
(4) Glycine <=> L-Serine. 5,10-Methylenetetrahydrofolate + Glycine + H2O <=> Tetrahydrofolate + L-Serine (R00945, EC 2.1.2.1). Catalysed by glycine hydroxymethyltransferase: 138154988, SHMT1 (138161081).
(5) L-Serine => Pyruvate. L-Serine <=> Pyruvate + Ammonia (R00220, EC 4.3.1.17, 4.3.1.19). Catalysed by threonine dehydratase: 138146484; L-serine/L-threonine ammonia-lyase: 138156397, SDSL (138156506).

Further reactions
- L-Serine + L-Homocysteine => L-Cystathionine. L-Serine + L-Homocysteine <=> L-Cystathionine + H2O (R01290, EC 4.2.1.22). Catalysed by cystathionine beta-synthase: CBS (138151368).
- Glycine => Glyoxylate. Glycine + H2O + Oxygen <=> Glyoxylate + Ammonia + Hydrogen peroxide (R00366, EC 1.4.3.3). Catalysed by D-amino-acid oxidase: DAO (138156298).
- Glycine <=> Sarcosine. S-Adenosyl-L-methionine + Glycine <=> S-Adenosyl-L-homocysteine + Sarcosine (R00367, EC 2.1.1.20). Catalysed by glycine N-methyltransferase: GNMT (138144592).
- Glycine <=> L-2-Amino-3-oxobutanoic acid. Acetyl-CoA + Glycine <=> CoA + L-2-Amino-3-oxobutanoic acid (R00371, EC 2.3.1.29). Catalysed by glycine C-acetyltransferase: GCAT (138156665).
- Aminoacetone => Methylglyoxal. Aminoacetone + H2O + Oxygen <=> Methylglyoxal + Ammonia + Hydrogen peroxide (R02529, EC 1.4.3.21, 1.4.3.4). Catalysed by monoamine oxidase: MAOA (138144436), MAOB (138144441); primary-amine oxidase: 138145931, AOC2 (138145933).
- Glycine <=> Glyoxylate. Glycine + 2-Oxoglutarate <=> Glyoxylate + L-Glutamate (R00372, EC 2.6.1.44). Catalysed by alanine-glyoxylate transaminase / (R)-3-amino-2-methylpropionate-pyruvate transaminase: AGXT2 (138167365); alanine-glyoxylate transaminase / serine-glyoxylate transaminase / serine-pyruvate transaminase: AGXT (138157832).
- Glycine => 5-Aminolevulinate. Succinyl-CoA + Glycine <=> 5-Aminolevulinate + CoA + CO2 (R00830, EC 2.3.1.37). Catalysed by 5-aminolevulinate synthase: ALAS2 (138143906), ALAS1 (138167022).
- L-Threonine => 2-Oxobutanoate. L-Threonine <=> 2-Oxobutanoate + Ammonia (R00996, EC 4.3.1.19). Catalysed by threonine dehydratase: 138146484; L-serine/L-threonine ammonia-lyase: 138156397, SDSL.
- L-Threonine => L-2-Amino-3-oxobutanoic acid. L-Threonine + NAD+ <=> L-2-Amino-3-oxobutanoic acid + NADH + H+ (R01465, EC 1.1.1.103). Catalysed by threonine 3-dehydrogenase: 138152021.
- L-Serine <=> Hydroxypyruvate. L-Serine + Pyruvate <=> Hydroxypyruvate + L-Alanine (R00585, EC 2.6.1.51). Catalysed by alanine-glyoxylate transaminase / serine-glyoxylate transaminase / serine-pyruvate transaminase: AGXT.
- L-Serine <=> Glycine. L-Serine + Glyoxylate <=> Hydroxypyruvate + Glycine (R00588, EC 2.6.1.45). Catalysed by alanine-glyoxylate transaminase / serine-glyoxylate transaminase / serine-pyruvate transaminase: AGXT.
- L-Serine <=> D-Serine (R00589, EC 5.1.1.18). Catalysed by serine racemase: SRR (138162461).
- L-Serine => L-Cysteine. L-Serine + Hydrogen sulfide <=> L-Cysteine + H2O (R00891, EC 4.2.1.22). Catalysed by cystathionine beta-synthase: CBS.
- D-Glycerate <=> Hydroxypyruvate. D-Glycerate + NAD+ <=> Hydroxypyruvate + NADH + H+ (R01388, EC 1.1.1.81). Catalysed by glyoxylate/hydroxypyruvate reductase: GRHPR (138158920).
- D-Glycerate <=> Hydroxypyruvate. D-Glycerate + NADP+ <=> Hydroxypyruvate + NADPH + H+ (R01392, EC 1.1.1.79, 1.1.1.81). Catalysed by glyoxylate/hydroxypyruvate reductase: GRHPR.
- D-Glycerate => 2-Phospho-D-glycerate. D-Glycerate + ATP <=> 2-Phospho-D-glycerate + ADP (R08572, EC 2.7.1.165). Catalysed by glycerate 2-kinase: GLYCTK (138167016).
- 2-Phospho-D-glycerate <=> 3-Phospho-D-glycerate (R01518, EC 5.4.2.11). Catalysed by 2,3-bisphosphoglycerate-dependent phosphoglycerate mutase: 138156823; bisphosphoglycerate/phosphoglycerate mutase: BPGM (138160623).

This pathway is Glycine, serine and threonine metabolism - Petaurus breviceps papuanus (sugar glider).
KEGG pathway pbrv00260
Class: Metabolism > Amino acid metabolism

Serine is derived from 3-phospho-D-glycerate, an intermediate of glycolysis, and glycine is derived from serine. Threonine is an essential amino acid, which animals cannot synthesize. In bacteria and plants, threonine is derived from aspartate.

Modules complete in this genome
- Serine biosynthesis, glycerate-3P => serine (M00020)
- Creatine pathway (M00047)
- Betaine biosynthesis, choline => betaine (M00555)
- Glycine cleavage system (M00621)
- Betaine metabolism, animals, betaine => glycine (M00974)
